Poly-(R)-3-hydroxybutanoate biosynthesis in Desulfoluna spongiiphila

Class: Biopolymer metabolism. Proteins placed by automatic annotation (unreviewed entries).

Other members. Genes: SAMN05216233_110201 (A0A1G5GJP2), SAMN05216233_110200 (A0A1G5GK33), SAMN05216233_12631 (A0A1G5J8B7), SAMN05216233_12630 (A0A1G5J8N5)
